Pathway: Peptidoglycan biosynthesis - Nocardioides bizhenqiangii
KEGG pathway nbi00550
Organism: Nocardioides bizhenqiangii (Prokaryotes > Bacteria > Actinomycetota > Nocardioides)
The steps and any description are KEGG's general ones. This genome's genes are matched to them by orthology.
Only part of this genome's gene assignments is listed here.
Class: Metabolism > Glycan biosynthesis and metabolism

Peptidoglycan is a macromolecule made of long aminosugar strands cross-linked by short peptides. It forms the cell wall in bacteria surrounding the cytoplasmic membrane. The glycan strands are typically comprised of repeating N-acetylglucosamine (GlcNAc) and N-acetylmuramic acid (MurNAc) disaccharides. Each MurNAc is linked to a peptide of three to five amino acid residues. Disaccharide subunits are first assembled on the cytoplasmic side of the bacterial membrane on a polyisoprenoid anchor (lipid I and II). Polymerization of disaccharide subunits by transglycosylases and cross-linking of glycan strands by transpeptidases occur on the other side of the membrane. Bacterial cell wall biosynthesis inhibitors form a major class of antibiotics.

Reactions:
UDP-N-acetyl-alpha-D-glucosamine => UDP-N-acetyl-3-(1-carboxyvinyl)-D-glucosamine. Phosphoenolpyruvate + UDP-N-acetyl-alpha-D-glucosamine <=> UDP-N-acetyl-3-(1-carboxyvinyl)-D-glucosamine + Orthophosphate (R00660, EC 2.5.1.7). Catalysed by UDP-N-acetylglucosamine 1-carboxyvinyltransferase: SHK19_11295.
UDP-N-acetyl-3-(1-carboxyvinyl)-D-glucosamine => UDP-N-acetylmuramate. UDP-N-acetylmuramate + NAD+ <=> UDP-N-acetyl-3-(1-carboxyvinyl)-D-glucosamine + NADH + H+ (R03191, EC 1.3.1.98). Catalysed by UDP-N-acetylmuramate dehydrogenase: SHK19_02195.
UDP-N-acetylmuramate => UDP-N-acetylmuramoyl-L-alanine. ATP + UDP-N-acetylmuramate + L-Alanine <=> ADP + Orthophosphate + UDP-N-acetylmuramoyl-L-alanine (R03193, EC 6.3.2.8). Catalysed by UDP-N-acetylmuramate--alanine ligase: murC (SHK19_13660).
UDP-N-acetylmuramoyl-L-alanine => UDP-N-acetylmuramoyl-L-alanyl-D-glutamate. ATP + UDP-N-acetylmuramoyl-L-alanine + D-Glutamate <=> ADP + Orthophosphate + UDP-N-acetylmuramoyl-L-alanyl-D-glutamate (R02783, EC 6.3.2.9). Catalysed by UDP-N-acetylmuramoylalanine--D-glutamate ligase: murD (SHK19_13675).
UDP-N-acetylmuramoyl-L-alanyl-gamma-D-glutamyl-L-lysine + D-Alanyl-D-alanine => UDPMurNAc(oyl-L-Ala-D-gamma-Glu-L-Lys-D-Ala-D-Ala). ATP + UDP-N-acetylmuramoyl-L-alanyl-gamma-D-glutamyl-L-lysine + D-Alanyl-D-alanine <=> ADP + Orthophosphate + UDPMurNAc(oyl-L-Ala-D-gamma-Glu-L-Lys-D-Ala-D-Ala) (R04573, EC 6.3.2.10). Catalysed by UDP-N-acetylmuramoyl-tripeptide--D-alanyl-D-alanine ligase: murF (SHK19_13685).
UDPMurNAc(oyl-L-Ala-D-gamma-Glu-L-Lys-D-Ala-D-Ala) + di-trans,poly-cis-Undecaprenyl phosphate => MurAc(oyl-L-Ala-D-gamma-Glu-L-Lys-D-Ala-D-Ala)-diphospho-undecaprenol. UDPMurNAc(oyl-L-Ala-D-gamma-Glu-L-Lys-D-Ala-D-Ala) + di-trans,poly-cis-Undecaprenyl phosphate <=> UMP + MurAc(oyl-L-Ala-D-gamma-Glu-L-Lys-D-Ala-D-Ala)-diphospho-undecaprenol (R05629, EC 2.7.8.13). Catalysed by phospho-N-acetylmuramoyl-pentapeptide-transferase: mraY (SHK19_13680), mraY (SHK19_17795).
MurAc(oyl-L-Ala-D-gamma-Glu-L-Lys-D-Ala-D-Ala)-diphospho-undecaprenol => Undecaprenyl-diphospho-N-acetylmuramoyl-(N-acetylglucosamine)-L-alanyl-gamma-D-glutamyl-L-lysyl-D-alanyl-D-alanine. MurAc(oyl-L-Ala-D-gamma-Glu-L-Lys-D-Ala-D-Ala)-diphospho-undecaprenol + UDP-N-acetyl-alpha-D-glucosamine <=> Undecaprenyl-diphospho-N-acetylmuramoyl-(N-acetylglucosamine)-L-alanyl-gamma-D-glutamyl-L-lysyl-D-alanyl-D-alanine + UDP (R05662, EC 2.4.1.227). Catalysed by UDP-N-acetylglucosamine--N-acetylmuramyl-(pentapeptide) pyrophosphoryl-undecaprenol N-acetylglucosamine transferase: murG (SHK19_13665).
UDP-N-acetylmuramoyl-L-alanyl-D-glutamate => UDP-N-acetylmuramoyl-L-alanyl-gamma-D-glutamyl-meso-2,6-diaminopimelate. ATP + UDP-N-acetylmuramoyl-L-alanyl-D-glutamate + meso-2,6-Diaminoheptanedioate <=> ADP + Orthophosphate + UDP-N-acetylmuramoyl-L-alanyl-gamma-D-glutamyl-meso-2,6-diaminopimelate (R02788, EC 6.3.2.13). Catalysed by UDP-N-acetylmuramoyl-L-alanyl-D-glutamate--2,6-diaminopimelate ligase: SHK19_13690.
UDP-N-acetylmuramoyl-L-alanyl-gamma-D-glutamyl-meso-2,6-diaminopimelate + D-Alanyl-D-alanine => UDP-N-acetylmuramoyl-L-alanyl-D-glutamyl-6-carboxy-L-lysyl-D-alanyl-D-alanine. ATP + UDP-N-acetylmuramoyl-L-alanyl-gamma-D-glutamyl-meso-2,6-diaminopimelate + D-Alanyl-D-alanine <=> ADP + Orthophosphate + UDP-N-acetylmuramoyl-L-alanyl-D-glutamyl-6-carboxy-L-lysyl-D-alanyl-D-alanine (R04617, EC 6.3.2.10). Catalysed by UDP-N-acetylmuramoyl-tripeptide--D-alanyl-D-alanine ligase: murF.
UDP-N-acetylmuramoyl-L-alanyl-D-glutamyl-6-carboxy-L-lysyl-D-alanyl-D-alanine + di-trans,poly-cis-Undecaprenyl phosphate => Undecaprenyl-diphospho-N-acetylmuramoyl-L-alanyl-D-glutamyl-meso-2,6-diaminopimeloyl-D-alanyl-D-alanine. UDP-N-acetylmuramoyl-L-alanyl-D-glutamyl-6-carboxy-L-lysyl-D-alanyl-D-alanine + di-trans,poly-cis-Undecaprenyl phosphate <=> UMP + Undecaprenyl-diphospho-N-acetylmuramoyl-L-alanyl-D-glutamyl-meso-2,6-diaminopimeloyl-D-alanyl-D-alanine (R05630, EC 2.7.8.13). Catalysed by phospho-N-acetylmuramoyl-pentapeptide-transferase: mraY.
Undecaprenyl-diphospho-N-acetylmuramoyl-L-alanyl-D-glutamyl-meso-2,6-diaminopimeloyl-D-alanyl-D-alanine => Undecaprenyl-diphospho-N-acetylmuramoyl-(N-acetylglucosamine)-L-alanyl-D-glutamyl-meso-2,6-diaminopimeloyl-D-alanyl-D-alanine. Undecaprenyl-diphospho-N-acetylmuramoyl-L-alanyl-D-glutamyl-meso-2,6-diaminopimeloyl-D-alanyl-D-alanine + UDP-N-acetyl-alpha-D-glucosamine <=> Undecaprenyl-diphospho-N-acetylmuramoyl-(N-acetylglucosamine)-L-alanyl-D-glutamyl-meso-2,6-diaminopimeloyl-D-alanyl-D-alanine + UDP (R05032, EC 2.4.1.227). Catalysed by UDP-N-acetylglucosamine--N-acetylmuramyl-(pentapeptide) pyrophosphoryl-undecaprenol N-acetylglucosamine transferase: murG.
UDP-N-acetyl-3-(1-carboxyvinyl)-D-glucosamine => UDP-N-acetylmuramate. UDP-N-acetylmuramate + NADP+ <=> UDP-N-acetyl-3-(1-carboxyvinyl)-D-glucosamine + NADPH + H+ (R03192, EC 1.3.1.98). Catalysed by UDP-N-acetylmuramate dehydrogenase: SHK19_02195.
D-Alanine <=> D-Alanyl-D-alanine. ATP + 2 D-Alanine <=> ADP + Orthophosphate + D-Alanyl-D-alanine (R01150, EC 6.3.2.4). Catalysed by D-alanine-D-alanine ligase: SHK19_01175, SHK19_07455.
trans,trans-Farnesyl diphosphate => di-trans,poly-cis-Undecaprenyl diphosphate. trans,trans-Farnesyl diphosphate + 8 Isopentenyl diphosphate <=> di-trans,poly-cis-Undecaprenyl diphosphate + 8 Diphosphate (R06447, EC 2.5.1.31). Catalysed by undecaprenyl diphosphate synthase: SHK19_08370.
di-trans,poly-cis-Undecaprenyl diphosphate => di-trans,poly-cis-Undecaprenyl phosphate. di-trans,poly-cis-Undecaprenyl diphosphate + H2O <=> di-trans,poly-cis-Undecaprenyl phosphate + Orthophosphate (R05627, EC 3.6.1.27). Catalysed by undecaprenyl-diphosphatase: SHK19_11540.

Other genes on the map:
SHK19_13695: penicillin-binding protein 2 [K03587; EC 3.4.16.4]
SHK19_00150: FtsW/RodA/SpoVE family cell cycle protein [K03588; EC 2.4.99.28]
ftsW (SHK19_13670): (GenBank) putative lipid II flippase FtsW [K03588; EC 2.4.99.28]
SHK19_00145: penicillin-binding protein 2 [K05364]
mrdA (SHK19_15930): (GenBank) penicillin-binding protein 2 [K05515; EC 3.4.16.4]
rodA (SHK19_15925): (GenBank) rod shape-determining protein RodA [K05837; EC 2.4.99.28]
dacB (SHK19_01450): (GenBank) D-alanyl-D-alanine carboxypeptidase/D-alanyl-D-alanine-endopeptidase [K07259; EC 3.4.16.4, 3.4.21.-]
SHK19_15340: M15 family metallopeptidase [K07260; EC 3.4.17.14]
